# Solute transport > primary active transport > V-type ATPase complex > peripheral V1 subcomplex > subunit B

Organism: Zea mays
Source: MapMan bin assignment (PLAZA 5.0)

Genes assigned to this bin (2):
- LOC100282598 (vacuolar ATP synthase subunit B)
- LOC100286306 (vacuolar ATP synthase subunit B)

Identifier: 24.1.1.2.2
Parent bin: Solute transport > primary active transport > V-type ATPase complex > peripheral V1 subcomplex
